# Pentose phosphate pathway - Dialister sp. UW_FK_DIAL1_1
KEGG pathway diu00030
Organism: Dialister sp. UW_FK_DIAL1_1 (Prokaryotes > Bacteria > other Bacillota > Dialister)
Projected from a reference pathway through KEGG orthologs, so not all of it need apply to this organism.
Only part of this genome's gene assignments is listed here.
Class: Metabolism > Carbohydrate metabolism

[Reactions]
* D-Ribulose 5-phosphate <=> D-Ribose 5-phosphate. D-Ribose 5-phosphate <=> D-Ribulose 5-phosphate (R01056, EC 5.3.1.6). Catalysed by ribose 5-phosphate isomerase B: rpiB (ACFWUL_06800).
* Sedoheptulose 7-phosphate + D-Glyceraldehyde 3-phosphate <=> D-Erythrose 4-phosphate + D-Fructose 6-phosphate (R08575, EC 2.2.1.2). Catalysed by transaldolase: fsa (ACFWUL_09270).
* D-Fructose 1,6-bisphosphate <=> D-Glyceraldehyde 3-phosphate. D-Fructose 1,6-bisphosphate <=> Glycerone phosphate + D-Glyceraldehyde 3-phosphate (R01068, EC 4.1.2.13). Catalysed by fructose-bisphosphate aldolase, class II: fba (ACFWUL_04305).
* D-Ribose 5-phosphate <=> 5-Phospho-alpha-D-ribose 1-diphosphate. ATP + D-Ribose 5-phosphate <=> AMP + 5-Phospho-alpha-D-ribose 1-diphosphate (R01049, EC 2.7.6.1). Catalysed by ribose-phosphate pyrophosphokinase: prs (ACFWUL_07355).
* D-Fructose 1,6-bisphosphate => D-Fructose 6-phosphate. D-Fructose 1,6-bisphosphate + H2O <=> D-Fructose 6-phosphate + Orthophosphate (R00762, EC 3.1.3.11). Catalysed by fructose-1,6-bisphosphatase II: glpX (ACFWUL_06365).

[Modules complete in this genome]
* PRPP biosynthesis, ribose-5P => PRPP (M00005)
* Pentose phosphate pathway, non-oxidative phase, fructose-6P => ribose-5P (M00007)
